# External stimuli response > pathogen > effector-triggered immunity (ETI) network > RIN4-RPM1 immune signalling

Organism: Miscanthus sinensis
Source: MapMan bin assignment (PLAZA 5.0)

External stimuli response > pathogen > effector-triggered immunity (ETI) network > RIN4-RPM1 immune signalling > RPM1-interacting factor (RIN4) (6):
Misin01G006700, Misin07G245600, Misin11G039600, Misin12G051000, Misin13G162300, Misin16G021200

External stimuli response > pathogen > effector-triggered immunity (ETI) network > RIN4-RPM1 immune signalling > RIN4-regulatory factor (GCN4) (2):
Misin03G046000, Misin04G055400

Identifier: 26.9.2.2
Parent bin: External stimuli response > pathogen > effector-triggered immunity (ETI) network
Child terms with annotated genes: External stimuli response > pathogen > effector-triggered immunity (ETI) network > RIN4-RPM1 immune signalling > RPM1-interacting factor (RIN4) (6); External stimuli response > pathogen > effector-triggered immunity (ETI) network > RIN4-RPM1 immune signalling > RIN4-regulatory factor (GCN4) (2)
